Pathway: Glyoxylate and dicarboxylate metabolism - Emticicia oligotrophica
KEGG pathway eol00630
Organism: Emticicia oligotrophica (Prokaryotes > Bacteria > Bacteroidota > Emticicia)
Genes are placed on KEGG's reference pathway by orthology. The organism may not use every step.
Only part of this genome's gene assignments is listed here.
Class: Metabolism > Carbohydrate metabolism

[Glyoxylate cycle (module M00012, complete in this genome)]
Step 1: Acetyl-CoA + Oxaloacetate <=> Citrate. Citrate + CoA <=> Acetyl-CoA + H2O + Oxaloacetate (R00351, EC 2.3.3.1). Catalysed by citrate synthase: Emtol_3328.
Step 2: Citrate <=> cis-Aconitate. Citrate <=> cis-Aconitate + H2O (R01325, EC 4.2.1.3). Catalysed by aconitate hydratase: Emtol_4064.
Step 3: cis-Aconitate <=> Isocitrate. Isocitrate <=> cis-Aconitate + H2O (R01900, EC 4.2.1.3). Catalysed by aconitate hydratase: Emtol_4064.
Step 4: Isocitrate => Glyoxylate. Isocitrate <=> Succinate + Glyoxylate (R00479, EC 4.1.3.1). Catalysed by isocitrate/methylisocitrate lyase: Emtol_0634.
Step 5: Acetyl-CoA + Glyoxylate <=> (S)-Malate. (S)-Malate + CoA <=> Acetyl-CoA + H2O + Glyoxylate (R00472, EC 2.3.3.9). Catalysed by malate synthase: Emtol_0635.
Step 6: (S)-Malate <=> Oxaloacetate. (S)-Malate + NAD+ <=> Oxaloacetate + NADH + H+ (R00342, EC 1.1.1.37). Catalysed by malate dehydrogenase: Emtol_3421.

[Propanoyl-CoA metabolism, propanoyl-CoA => succinyl-CoA (module M00741, partly present)]
Step 1: Propanoyl-CoA => (S)-Methylmalonyl-CoA. ATP + Propanoyl-CoA + HCO3- <=> ADP + Orthophosphate + (S)-Methylmalonyl-CoA (R01859, EC 6.4.1.3). Catalysed by propionyl-CoA carboxylase beta subunit: Emtol_0630.
Step 2: (S)-Methylmalonyl-CoA => (R)-Methylmalonyl-CoA. (R)-Methylmalonyl-CoA <=> (S)-Methylmalonyl-CoA (R02765, EC 5.1.99.1). Catalysed by methylmalonyl-CoA/ethylmalonyl-CoA epimerase: Emtol_0458.
Step 3: (R)-Methylmalonyl-CoA <=> Succinyl-CoA (R00833, EC 5.4.99.2). Catalysed by methylmalonyl-CoA mutase: Emtol_0827, Emtol_4317.

[Further reactions]
* Acetyl-CoA => Acetoacetyl-CoA. 2 Acetyl-CoA <=> CoA + Acetoacetyl-CoA (R00238, EC 2.3.1.9). Catalysed by acetyl-CoA C-acetyltransferase: Emtol_1344, Emtol_4121.
* (2S)-Ethylmalonyl-CoA <=> (2R)-Ethylmalonyl-CoA (R09979, EC 5.1.99.1). Catalysed by methylmalonyl-CoA/ethylmalonyl-CoA epimerase: Emtol_0458.
* Glycine => L-Serine. 5,10-Methylenetetrahydrofolate + Glycine + H2O <=> Tetrahydrofolate + L-Serine (R00945, EC 2.1.2.1). Catalysed by glycine hydroxymethyltransferase: Emtol_2706.
* Hydroxypyruvate => D-Glycerate. D-Glycerate + NAD+ <=> Hydroxypyruvate + NADH + H+ (R01388, EC 1.1.1.29). Catalysed by glycerate dehydrogenase: Emtol_1400.
* Glycine => Ammonia. Glycine + Tetrahydrofolate + NAD+ <=> 5,10-Methylenetetrahydrofolate + Ammonia + CO2 + NADH + H+ (R01221, EC 1.4.1.27). Catalysed by glycine cleavage system P protein (glycine dehydrogenase): Emtol_0547; dihydrolipoyl dehydrogenase: Emtol_1014, Emtol_1896; glycine cleavage system T protein (aminomethyltransferase): Emtol_1768; glycine cleavage system H protein: Emtol_3913.
* Glycine + Glyoxylate => D-erythro-3-Hydroxyaspartate. D-erythro-3-Hydroxyaspartate <=> Glycine + Glyoxylate (R09718, EC 4.1.3.41). Catalysed by 3-hydroxy-D-aspartate aldolase: Emtol_3040.
* Glycolate <=> Glyoxylate. Glycolate + NAD+ <=> Glyoxylate + NADH + H+ (R00717, EC 1.1.1.29). Catalysed by glycerate dehydrogenase: Emtol_1400.
* L-Glutamate => L-Glutamine. ATP + L-Glutamate + Ammonia <=> ADP + Orthophosphate + L-Glutamine (R00253, EC 6.3.1.2). Catalysed by glutamine synthetase: Emtol_1403, Emtol_4112, Emtol_4115.
* Hydroxypyruvate <=> 2-Hydroxy-3-oxopropanoate (R01394, EC 5.3.1.22). Catalysed by hydroxypyruvate isomerase: Emtol_0693, Emtol_1250, Emtol_1617.
* D-Glycerate => 2-Phospho-D-glycerate. D-Glycerate + ATP <=> 2-Phospho-D-glycerate + ADP (R08572, EC 2.7.1.165). Catalysed by glycerate 2-kinase: Emtol_0045, Emtol_4316.
* Acetate => Acetyl-CoA. ATP + Acetate + CoA <=> AMP + Diphosphate + Acetyl-CoA (R00235, EC 6.2.1.1). Catalysed by acetyl-CoA synthetase: Emtol_3808.
* 4-Hydroxy-2-oxoglutarate <=> Pyruvate + Glyoxylate (R00470, EC 4.1.3.42). Catalysed by 2-dehydro-3-deoxyphosphogluconate aldolase / (4S)-4-hydroxy-2-oxoglutarate aldolase: Emtol_1571.
* N-Formylderivatives => Formate. 10-Formyltetrahydrofolate + H2O <=> Formate + Tetrahydrofolate (R00944, EC 3.5.1.10). Catalysed by formyltetrahydrofolate deformylase: Emtol_1656.

[Modules complete in this genome]
* Glyoxylate cycle (M00012)
* Glycine cleavage system (M00621)
